FAD biosynthesis in Polaribacter vadi

Class: Cofactor biosynthesis. Proteins placed by automatic annotation (unreviewed entries).

Sub-pathway: FAD from FMN
Step 1 of 1: FAD synthase (EC 2.7.7.2); riboflavin kinase (EC 2.7.1.26). Genes: LPB3_11205 (A0A1B8TSU3)
  FMN + ATP + H(+) = FAD + diphosphate [RHEA:17237]
  riboflavin + ATP = FMN + ADP + H(+) [RHEA:14357]
